MapMan bin: Protein biosynthesis > organelle machinery > mitochondrial ribosome > large ribosomal subunit proteome > component mtRPL5
Species: Oryza sativa Kitaake
Database: MapMan bin assignment (PLAZA 5.0)
Identifier: 17.7.1.1.6
Parent bin: Protein biosynthesis > organelle machinery > mitochondrial ribosome > large ribosomal subunit proteome

Genes assigned to this bin (1):
- OsKitaake12g149451
